Lipoprotein biosynthesis (diacylglyceryl transfer) in Planococcus donghaensis

Class: Protein modification. Proteins placed by automatic annotation (unreviewed entries).

Member: phosphatidylglycerol--prolipoprotein diacylglyceryl transferase (EC 2.5.1.145). Genes: lgt (BCM40_08400, A0A1C7EHU5), lgt (BCM40_11085, A0A1C7EJN0)
  L-cysteinyl-[prolipoprotein] + a 1,2-diacyl-sn-glycero-3-phospho-(1'-sn-glycerol) = an S-1,2-diacyl-sn-glyceryl-L-cysteinyl-[prolipoprotein] + sn-glycerol 1-phosphate + H(+) [RHEA:56712]
